One subsystem of EMBL GEMs Mycoplasma cloacale ATCC 35276, a genome-scale metabolic model of Mycoplasma cloacale ATCC 35276: 40 reactions and 2 genes.
The model file names no subsystems; reactions are grouped by the subsystem or pathway that their identifiers have in BiGG, VMH, KEGG or MetaCyc, so a group may be only a fragment of its pathway.

1. 2-Acyl-sn-glycero-3-phosphatidate (n-C16:0) transporter via facilitated diffusion (periplasm)
   2-hexadecanoyl-sn-glycerol 3-phosphate [periplasm] => 2-hexadecanoyl-sn-glycerol 3-phosphate [cytosol]

2. 2-Acyl-sn-glycero-3-phosphatidate (n-C16:1) transporter via facilitated diffusion (periplasm)
   2-hexadec-9-enoyl-sn-glycerol 3-phosphate [periplasm] => 2-hexadec-9-enoyl-sn-glycerol 3-phosphate [cytosol]

3. 2-Acyl-sn-glycero-3-phosphatidate (n-C18:0) transporter via facilitated diffusion (periplasm)
   2-octadecanoyl-sn-glycerol 3-phosphate [periplasm] => 2-octadecanoyl-sn-glycerol 3-phosphate [cytosol]

4. 2-Acyl-sn-glycero-3-phosphoethanolamine (n-C12:0) transporter via facilitated diffusion (periplasm)
   2-Acyl-sn-glycero-3-phosphoethanolamine (n-C12:0) [periplasm] => 2-Acyl-sn-glycero-3-phosphoethanolamine (n-C12:0) [cytosol]

5. 2-Acyl-sn-glycero-3-phosphoethanolamine (n-C14:0) transporter via facilitated diffusion (periplasm)
   2-Acyl-sn-glycero-3-phosphoethanolamine (n-C14:0) [periplasm] => 2-Acyl-sn-glycero-3-phosphoethanolamine (n-C14:0) [cytosol]

6. 2-Acyl-sn-glycero-3-phosphoethanolamine (n-C14:1) transporter via facilitated diffusion (periplasm)
   2-Acyl-sn-glycero-3-phosphoethanolamine (n-C14:1) [periplasm] => 2-Acyl-sn-glycero-3-phosphoethanolamine (n-C14:1) [cytosol]

7. 2-Acyl-sn-glycero-3-phosphoethanolamine (n-C16:0) transporter via facilitated diffusion (periplasm)
   2-Acyl-sn-glycero-3-phosphoethanolamine (n-C16:0) [periplasm] => 2-Acyl-sn-glycero-3-phosphoethanolamine (n-C16:0) [cytosol]

8. 2-Acyl-sn-glycero-3-phosphoethanolamine (n-C16:1) transporter via facilitated diffusion (periplasm)
   2-Acyl-sn-glycero-3-phosphoethanolamine (n-C16:1) [periplasm] => 2-Acyl-sn-glycero-3-phosphoethanolamine (n-C16:1) [cytosol]

9. 2-Acyl-sn-glycero-3-phosphoethanolamine (n-C18:0) transporter via facilitated diffusion (periplasm)
   2-Acyl-sn-glycero-3-phosphoethanolamine (n-C18:0) [periplasm] => 2-Acyl-sn-glycero-3-phosphoethanolamine (n-C18:0) [cytosol]

10. 2-Acyl-sn-glycero-3-phosphoethanolamine (n-C18:1) transporter via facilitated diffusion (periplasm)
   2-Acyl-sn-glycero-3-phosphoethanolamine (n-C18:1) [periplasm] => 2-Acyl-sn-glycero-3-phosphoethanolamine (n-C18:1) [cytosol]

11. CO2 transporter via diffusion (periplasm)
   CO2 [periplasm] <=> CO2 [cytosol]
   Genes: none (spontaneous)

12. Glycerol-3-phosphate : phosphate antiporter (periplasm)
   Phosphate [cytosol] + Glycerol 3-phosphate [periplasm] => Glycerol 3-phosphate [cytosol] + Phosphate [periplasm]

13. Glycerol transport via channel (periplasm)
   Glycerol [cytosol] <=> Glycerol [periplasm]
   Genes: none (spontaneous)

14. H2O transport via diffusion (periplasm)
   H2O [periplasm] <=> H2O [cytosol]
   Genes: none (spontaneous)

15. L-histidine reversible transport via proton symport (periplasm)
   H+ [periplasm] + L-Histidine [periplasm] <=> H+ [cytosol] + L-Histidine [cytosol]

16. L-methionine transport via ABC system (periplasm)
   ATP [cytosol] + H2O [cytosol] + L-Methionine [periplasm] => ADP [cytosol] + H+ [cytosol] + L-Methionine [cytosol] + Phosphate [cytosol]

17. Ornithine transport via ABC system (periplasm), EC 3.6.3.21
   ATP [cytosol] + H2O [cytosol] + Ornithine [periplasm] => ADP [cytosol] + H+ [cytosol] + Ornithine [cytosol] + Phosphate [cytosol]

18. Phosphatidate transport via ABC system (n-C12:0, periplasm)
   ATP [cytosol] + H2O [cytosol] + 1,2-didodecanoyl-sn-glycerol 3-phosphate [cytosol] => ADP [cytosol] + H+ [cytosol] + Phosphate [cytosol] + 1,2-didodecanoyl-sn-glycerol 3-phosphate [periplasm]
   Genes: WP_029329907.1

19. Phosphatidate transport via ABC system (n-C14:0, periplasm)
   ATP [cytosol] + H2O [cytosol] + 1,2-ditetradecanoyl-sn-glycerol 3-phosphate [cytosol] => ADP [cytosol] + H+ [cytosol] + Phosphate [cytosol] + 1,2-ditetradecanoyl-sn-glycerol 3-phosphate [periplasm]
   Genes: WP_029329907.1

20. Phosphatidate transport via ABC system (n-C16:0, periplasm)
   ATP [cytosol] + H2O [cytosol] + 1,2-dihexadecanoyl-sn-glycerol 3-phosphate [cytosol] => ADP [cytosol] + H+ [cytosol] + Phosphate [cytosol] + 1,2-dihexadecanoyl-sn-glycerol 3-phosphate [periplasm]
   Genes: WP_029329907.1

21. Phosphatidate transport via ABC system (n-C16:1, periplasm)
   ATP [cytosol] + H2O [cytosol] + 1,2-dihexadec-9-enoyl-sn-glycerol 3-phosphate [cytosol] => ADP [cytosol] + H+ [cytosol] + Phosphate [cytosol] + 1,2-dihexadec-9-enoyl-sn-glycerol 3-phosphate [periplasm]
   Genes: WP_029329907.1

22. Phosphatidate transport via ABC system (n-C18:0, periplasm)
   ATP [cytosol] + H2O [cytosol] + 1,2-dioctadecanoyl-sn-glycerol 3-phosphate [cytosol] => ADP [cytosol] + H+ [cytosol] + Phosphate [cytosol] + 1,2-dioctadecanoyl-sn-glycerol 3-phosphate [periplasm]
   Genes: WP_029329907.1

23. Phosphatidate transport via ABC system (n-C18:1, periplasm)
   ATP [cytosol] + H2O [cytosol] + 1,2-dioctadec-11-enoyl-sn-glycerol 3-phosphate [cytosol] => ADP [cytosol] + H+ [cytosol] + Phosphate [cytosol] + 1,2-dioctadec-11-enoyl-sn-glycerol 3-phosphate [periplasm]
   Genes: WP_029329907.1

24. Phosphatidylethanolamine transport via ABC system (n-C12:0, periplasm)
   ATP [cytosol] + H2O [cytosol] + Phosphatidylethanolamine (didodecanoyl, n-C12:0) [cytosol] => ADP [cytosol] + H+ [cytosol] + Phosphate [cytosol] + Phosphatidylethanolamine (didodecanoyl, n-C12:0) [periplasm]
   Genes: WP_029329907.1 or WP_029330629.1

25. Phosphatidylethanolamine transport via ABC system (n-C14:0, periplasm)
   ATP [cytosol] + H2O [cytosol] + Phosphatidylethanolamine (ditetradecanoyl, n-C14:0) [cytosol] => ADP [cytosol] + H+ [cytosol] + Phosphate [cytosol] + Phosphatidylethanolamine (ditetradecanoyl, n-C14:0) [periplasm]
   Genes: WP_029329907.1

26. Phosphatidylethanolamine transport via ABC system (n-C14:1, periplasm)
   ATP [cytosol] + H2O [cytosol] + Phosphatidylethanolamine (ditetradec-7-enoyl, n-C14:1) [cytosol] => ADP [cytosol] + H+ [cytosol] + Phosphate [cytosol] + Phosphatidylethanolamine (ditetradec-7-enoyl, n-C14:1) [periplasm]
   Genes: WP_029329907.1

27. Phosphatidylethanolamine transport via ABC system (n-C16:0, periplasm)
   ATP [cytosol] + H2O [cytosol] + Phosphatidylethanolamine (dihexadecanoyl, n-C16:0) [cytosol] => ADP [cytosol] + H+ [cytosol] + Phosphate [cytosol] + Phosphatidylethanolamine (dihexadecanoyl, n-C16:0) [periplasm]
   Genes: WP_029329907.1 or WP_029330629.1

28. Phosphatidylethanolamine transport via ABC system (n-C16:1, periplasm)
   ATP [cytosol] + H2O [cytosol] + Phosphatidylethanolamine (dihexadec-9enoyl, n-C16:1) [cytosol] => ADP [cytosol] + H+ [cytosol] + Phosphate [cytosol] + Phosphatidylethanolamine (dihexadec-9enoyl, n-C16:1) [periplasm]
   Genes: WP_029329907.1 or WP_029330629.1

29. Phosphatidylethanolamine transport via ABC system (n-C18:0, periplasm)
   ATP [cytosol] + H2O [cytosol] + Phosphatidylethanolamine (dioctadecanoyl, n-C18:0) [cytosol] => ADP [cytosol] + H+ [cytosol] + Phosphate [cytosol] + Phosphatidylethanolamine (dioctadecanoyl, n-C18:0) [periplasm]
   Genes: WP_029329907.1 or WP_029330629.1

30. Phosphatidylethanolamine transport via ABC system (n-C18:1, periplasm)
   ATP [cytosol] + H2O [cytosol] + Phosphatidylethanolamine (dioctadec-11-enoyl, n-C18:1) [cytosol] => ADP [cytosol] + H+ [cytosol] + Phosphate [cytosol] + Phosphatidylethanolamine (dioctadec-11-enoyl, n-C18:1) [periplasm]
   Genes: WP_029329907.1 or WP_029330629.1

31. Phosphatidylglycerol transport via ABC system (n-C14:0, periplasm)
   ATP [cytosol] + H2O [cytosol] + Phosphatidylglycerol (ditetradecanoyl, n-C14:0) [cytosol] => ADP [cytosol] + H+ [cytosol] + Phosphate [cytosol] + Phosphatidylglycerol (ditetradecanoyl, n-C14:0) [periplasm]
   Genes: WP_029329907.1

32. Phosphatidylglycerol transport via ABC system (n-C18:0, periplasm)
   ATP [cytosol] + H2O [cytosol] + Phosphatidylglycerol (dioctadecanoyl, n-C18:0) [cytosol] => ADP [cytosol] + H+ [cytosol] + Phosphate [cytosol] + Phosphatidylglycerol (dioctadecanoyl, n-C18:0) [periplasm]
   Genes: WP_029329907.1

33. Phosphatidylglycerol transport via ABC system (n-C18:1, periplasm)
   ATP [cytosol] + H2O [cytosol] + Phosphatidylglycerol (dioctadec-11-enoyl, n-C18:1) [cytosol] => ADP [cytosol] + H+ [cytosol] + Phosphate [cytosol] + Phosphatidylglycerol (dioctadec-11-enoyl, n-C18:1) [periplasm]
   Genes: WP_029329907.1

34. Phosphatidylglycerophosphate transport via ABC system (n-C12:0, periplasm)
   ATP [cytosol] + H2O [cytosol] + Phosphatidylglycerophosphate (didodecanoyl, n-C12:0) [cytosol] => ADP [cytosol] + H+ [cytosol] + Phosphate [cytosol] + Phosphatidylglycerophosphate (didodecanoyl, n-C12:0) [periplasm]
   Genes: WP_029329907.1 or WP_029330629.1

35. Phosphatidylglycerophosphate transport via ABC system (n-C14:0, periplasm)
   ATP [cytosol] + H2O [cytosol] + Phosphatidylglycerophosphate (ditetradecanoyl, n-C14:0) [cytosol] => ADP [cytosol] + H+ [cytosol] + Phosphate [cytosol] + Phosphatidylglycerophosphate (ditetradecanoyl, n-C14:0) [periplasm]
   Genes: WP_029329907.1

36. Phosphatidylglycerophosphate transport via ABC system (n-C16:0, periplasm)
   ATP [cytosol] + H2O [cytosol] + Phosphatidylglycerophosphate (dihexadecanoyl, n-C16:0) [cytosol] => ADP [cytosol] + H+ [cytosol] + Phosphate [cytosol] + Phosphatidylglycerophosphate (dihexadecanoyl, n-C16:0) [periplasm]
   Genes: WP_029329907.1 or WP_029330629.1

37. L-phenylalanine reversible transport via proton symport (periplasm)
   H+ [periplasm] + L-Phenylalanine [periplasm] <=> H+ [cytosol] + L-Phenylalanine [cytosol]

38. Thymidine transport in via proton symport (periplasm)
   H+ [periplasm] + Thymidine [periplasm] <=> H+ [cytosol] + Thymidine [cytosol]

39. L-threonine transport via ABC system (periplasm)
   ATP [cytosol] + H2O [cytosol] + L-Threonine [periplasm] => ADP [cytosol] + H+ [cytosol] + Phosphate [cytosol] + L-Threonine [cytosol]

40. L-tyrosine reversible transport via proton symport (periplasm)
   H+ [periplasm] + L-Tyrosine [periplasm] <=> H+ [cytosol] + L-Tyrosine [cytosol]

Genes: WP_029329907.1, WP_029330629.1

Subsystem: Transport, Inner Membrane